Pathway: Nonribosomal peptide structures - Sulfobacillus thermotolerans
KEGG pathway sthr01054
Organism: Sulfobacillus thermotolerans (Prokaryotes > Bacteria > Clostridia > Sulfobacillus)
Genes are placed on KEGG's reference pathway by orthology. The organism may not use every step.
Class: Metabolism > Metabolism of terpenoids and polyketides

Genes
BXT84_13635: hypothetical protein [K01779; EC 5.1.1.13]
